Organism: Homo sapiens
Evidence: text mining, prediction, high-throughput screens or automatic expansion of pathway diagrams; not curated as such by hand

Text-mined or predicted regulation:
1. CAT (Catalase) acts on [this gene product] [Sparser; PMID 21751351]
2. CDK2 (Cyclin-dependent kinase 2) acts on [this gene product] [NetworKIN; PMID 17570479]
3. PRKG1 (cGMP-dependent protein kinase 1) acts on [this gene product] [NetworKIN; PMID 17570479]
4. HSF1 (Heat shock factor protein 1) induces transcription of [this gene product] [ExTRI, GEREDB; PMID 12356732, 15706094, 20834230, 23264262, 9665826, 9837746]
5. AHR (Aryl hydrocarbon receptor) induces transcription of [this gene product] [ExTRI; PMID 18805402, 21494593]
6. SP1 (Transcription factor Sp1) induces transcription of [this gene product] [ExTRI, GEREDB, PAZAR, DoRothEA confidence D; PMID 17939115, 12760745]
7. ARNT (Aryl hydrocarbon receptor nuclear translocator) induces transcription of [this gene product] [ExTRI; PMID 21494593]
8. ESR1 (Estrogen receptor) induces transcription of [this gene product] [ExTRI; PMID 10207098]
9. GATA3 (Trans-acting T-cell-specific transcription factor GATA-3) induces transcription of [this gene product] [ExTRI; PMID 19238749]
10. HSF2 (Heat shock factor protein 2) induces transcription of [this gene product] [ExTRI, GEREDB; PMID 11328606]
11. RXRB (Retinoic acid receptor RXR-beta) induces transcription of [this gene product] [ExTRI; PMID 15020706]
12. SMARCA1 (SWI/SNF-related matrix-associated actin-dependent regulator of chromatin subfamily A member 1) induces transcription of [this gene product] [ExTRI; PMID 17723105]
13. SOX17 (Transcription factor SOX-17) induces transcription of [this gene product] [ExTRI; PMID 15113840]
14. SRF (Serum response factor) regulates transcription of [this gene product] [PAZAR, DoRothEA confidence D; PMID 12760745]
15. Transcription factors without a cited paper, each regulates transcription of [this gene product]: CTBP2, EP300, NANOG [ENCODE-distal]; EGR1, RARA [PAZAR, DoRothEA confidence D]
16. Phosphorylation at Ser19 by CDK2 [KEA; PMID 17570479]
17. Phosphorylation at Ser45 by CDK2 [KEA; PMID 17570479]
18. Phosphorylation at Ser59 by CAT [Sparser; PMID 21751351]; PRKG1 [KEA; PMID 17570479]

Target: CRYAB
Identifier: P02511
Protein name: Alpha-crystallin B chain